Organism: Candidatus Methylopumilus planktonicus. Proteins placed by automatic annotation (unreviewed entries).

Sub-pathway: iminoaspartate from L-aspartate (oxidase route)
Step 1 of 1: L-aspartate oxidase (EC 1.4.3.16). Genes: nadB (BN1208_0997, A0A0D6EXA0)
  L-aspartate + O2 = iminosuccinate + H2O2 [RHEA:25876]

Sub-pathway: quinolinate from iminoaspartate
Step 1 of 1: quinolinate synthase (EC 2.5.1.72). Genes: nadA (BN1208_1328, A0A0D6EY74)
  iminosuccinate + dihydroxyacetone phosphate = quinolinate + phosphate + 2 H2O + H(+) [RHEA:25888]

Sub-pathway: nicotinate D-ribonucleotide from quinolinate
Step 1 of 1: nicotinate-nucleotide diphosphorylase (carboxylating) (EC 2.4.2.19). Genes: nadC (BN1208_0380, A0A0D6EUZ1)
  nicotinate beta-D-ribonucleotide + CO2 + diphosphate = quinolinate + 5-phospho-alpha-D-ribose 1-diphosphate + 2 H(+) [RHEA:12733]

Sub-pathway: deamido-NAD(+) from nicotinate D-ribonucleotide
Step 1 of 1: nicotinate-nucleotide adenylyltransferase (EC 2.7.7.18). Genes: nadD (BN1208_0347, A0A0D6EUQ2)
  nicotinate beta-D-ribonucleotide + ATP + H(+) = deamido-NAD(+) + diphosphate [RHEA:22860]

Sub-pathway: NAD(+) from deamido-NAD(+) (L-Gln route)
Step 1 of 1: NAD(+) synthase (glutamine-hydrolyzing) (EC 6.3.5.1). Genes: nadE (BN1208_0403, A0A0D6EUL9)
  deamido-NAD(+) + L-glutamine + ATP + H2O = L-glutamate + AMP + diphosphate + NAD(+) + H(+) [RHEA:24384]

Pathway: NAD(+) biosynthesis (cofactor biosynthesis) in Candidatus Methylopumilus planktonicus.
